Murein Recycling in Clostridium kluyveri DSM 555
Subsystem of EMBL GEMs Clostridium kluyveri DSM 555, a genome-scale metabolic model of Clostridium kluyveri DSM 555. It holds 10 reactions and 8 genes.
The model file names no subsystems; reactions are grouped by the subsystem or pathway that their identifiers have in BiGG, VMH, KEGG or MetaCyc, so a group may be only a fragment of its pathway.

1. Murein L,D-endopeptidase (murein3px3p) (periplasm)
   H2O + Two disacharide linked murein units, tripeptide crosslinked tripeptide (A2pm->A2pm) (middle of chain) -> Two linked disacharide tripeptide murein units (uncrosslinked, middle of chain)  (periplasm)
   Genes: WP_011989110.1 or WP_012103663.1 or WP_012104187.1

2. Murein lytic transglycosylase (murein3p3p) (periplasm)
   Two linked disacharide tripeptide murein units (uncrosslinked, middle of chain) -> 2 N-Acetyl-D-glucosamine(anhydrous)N-Acetylmuramyl-tripeptide  (periplasm)
   Genes: WP_011989240.1 or WP_012103809.1

3. N-Acetyl-D-glucosamine(anhydrous)N-Acetylmuramyl-tripeptide amidase (periplasm)
   N-Acetyl-D-glucosamine(anhydrous)N-Acetylmuramyl-tripeptide + H2O -> L-alanine-D-glutamate-meso-2,6-diaminoheptanedioate + N-Acetyl-D-glucosamine(anhydrous)N-Acetylmuramic acid  (periplasm)
   Genes: WP_012101360.1

4. Murein lytic transglycosylase (murein4p4p) (periplasm)
   Two linked disacharide tetrapeptide murein units (uncrosslinked, middle of chain) -> 2 N-Acetyl-D-glucosamine(anhydrous)N-Acetylmuramyl-tetrapeptide  (periplasm)
   Genes: WP_011989240.1 or WP_012103809.1

5. N-Acetyl-D-glucosamine(anhydrous)N-Acetylmuramyl-tetrapeptide amidase (periplasm)
   N-Acetyl-D-glucosamine(anhydrous)N-Acetylmuramyl-tetrapeptide + H2O -> L-alanine-D-glutamate-meso-2,6-diaminoheptanedioate-D-alanine + N-Acetyl-D-glucosamine(anhydrous)N-Acetylmuramic acid  (periplasm)
   Genes: WP_012101360.1

6. Tetrapeptide (LalaDgluMdapDala) transport via ABC system (periplasm)
   ATP [cytosol] + H2O [cytosol] + L-alanine-D-glutamate-meso-2,6-diaminoheptanedioate-D-alanine [periplasm] -> L-alanine-D-glutamate-meso-2,6-diaminoheptanedioate-D-alanine [cytosol] + ADP [cytosol] + H+ [cytosol] + Phosphate [cytosol]

7. Tetrapeptide L,D-carboxypeptidase
   L-alanine-D-glutamate-meso-2,6-diaminoheptanedioate-D-alanine + H2O -> L-alanine-D-glutamate-meso-2,6-diaminoheptanedioate + D-Alanine  (cytosol)
   Genes: WP_012104118.1

8. L-alanyl-gamma-D-glutamyl-meso-diaminopimelate hydrolase
   L-alanine-D-glutamate-meso-2,6-diaminoheptanedioate + H2O -> Meso-2,6-Diaminoheptanedioate + L-alanine-D-glutamate  (cytosol)

9. L-alanyl-gamma-glutamate epimerase, EC 5.1.1.20
   L-alanine-D-glutamate <-> L-alanine-L-glutamate  (cytosol)

10. L-alanyl-gamma-L-glutamate peptidase, EC 3.4.13.18
   L-alanine-L-glutamate + H2O -> L-Alanine + L-Glutamate  (cytosol)
   Genes: WP_011989260.1